Protein homeostasis > ubiquitin-proteasome system > 26S proteasome > 19S regulatory particle > non-ATPase components > regulatory component RPN9
Prasinoderma coloniale, MapMan bin assignment (PLAZA 5.0)

Identifier: 19.2.5.2.2.8
Parent bin: Protein homeostasis > ubiquitin-proteasome system > 26S proteasome > 19S regulatory particle > non-ATPase components

Genes assigned to this bin (1):
- PRCOL_00006942
